Organism: Granulosicoccus antarcticus IMCC3135. Proteins placed by automatic annotation (unreviewed entries).

Sub-pathway: AMP from ADP
Step 1 of 1: adenylate kinase (EC 2.7.4.3). Genes: adk (IMCC3135_29605, A0A2Z2P0T6)
  AMP + ATP = 2 ADP [RHEA:12973]

Sub-pathway: AMP from adenine
Step 1 of 1: adenine phosphoribosyltransferase (EC 2.4.2.7). Genes: apt (IMCC3135_25180, A0A2Z2NUU2)
  AMP + diphosphate = 5-phospho-alpha-D-ribose 1-diphosphate + adenine [RHEA:16609]

Pathway: AMP biosynthesis via salvage pathway (purine metabolism) in Granulosicoccus antarcticus IMCC3135.
